One subsystem of EMBL GEMs Sulfitobacter marinus DSM 23422, a genome-scale metabolic model of Sulfitobacter marinus DSM 23422: 3 reactions and 4 genes.
The model file names no subsystems; reactions are grouped by the subsystem or pathway that their identifiers have in BiGG, VMH, KEGG or MetaCyc, so a group may be only a fragment of its pathway.

1. ACP1 FMN, EC 3.1.3.2
   FMN + H2O -> Phosphate + Riboflavin  (cytosol)
   Genes: WP_093915992.1

2. GTP cyclohydrolase II
   GTP + 3 H2O -> Formate + 2 H+ + Diphosphate + 2 5 Diamino 6 hydroxy 4 5 phosphoribosylamino pyrimidine  (cytosol)
   Genes: WP_093916089.1 or WP_093916627.1

3. Diaminohydroxyphosphoribosylaminopyrimidine deaminase
   H+ + H2O + 2 5 Diamino 6 hydroxy 4 5 phosphoribosylamino pyrimidine -> 5-Amino-6-(5'-phosphoribosylamino)uracil + Ammonium  (cytosol)
   Genes: WP_093916088.1

Subsystem: Riboflavin metabolism